BPIFB3: predicted functional interactions
Reactome functional interaction network. Organism: Homo sapiens.

BPIFB3 has a predicted functional interaction (classifier score) with BPIFA1 (0.91).